# Valine, leucine and isoleucine degradation - Natrinema sp. J7-2
KEGG pathway nat00280
Organism: Natrinema sp. J7-2 (Prokaryotes > Archaea > Methanobacteriota > Natrinema)
The steps and any description are KEGG's general ones. This genome's genes are matched to them by orthology.
Only part of this genome's gene assignments is listed here.
Class: Metabolism > Amino acid metabolism

## Propanoyl-CoA metabolism, propanoyl-CoA => succinyl-CoA (module M00741, complete in this genome)
1. Propanoyl-CoA => (S)-Methylmalonyl-CoA. ATP + Propanoyl-CoA + HCO3- <=> ADP + Orthophosphate + (S)-Methylmalonyl-CoA (R01859, EC 6.4.1.3). Catalysed by acetyl-CoA/propionyl-CoA/long-chain acyl-CoA carboxylase, biotin carboxylase, biotin carboxyl carrier protein: NJ7G_1891, NJ7G_3376; acetyl-CoA/propionyl-CoA carboxylase carboxyl transferase subunit: NJ7G_3373; acetyl-CoA/propionyl-CoA carboxylase, PccX subunit: NJ7G_3374.
2. (S)-Methylmalonyl-CoA <=> (R)-Methylmalonyl-CoA. (R)-Methylmalonyl-CoA <=> (S)-Methylmalonyl-CoA (R02765, EC 5.1.99.1). Catalysed by methylmalonyl-CoA/ethylmalonyl-CoA epimerase: NJ7G_1205.
3. (R)-Methylmalonyl-CoA <=> Succinyl-CoA (R00833, EC 5.4.99.2). Catalysed by methylmalonyl-CoA mutase, N-terminal domain: NJ7G_1202, NJ7G_1906; methylmalonyl-CoA mutase, C-terminal domain: NJ7G_3672.

## Further reactions
- L-Leucine <=> 4-Methyl-2-oxopentanoate. L-Leucine + 2-Oxoglutarate <=> 4-Methyl-2-oxopentanoate + L-Glutamate (R01090, EC 2.6.1.42). Catalysed by branched-chain amino acid aminotransferase: NJ7G_1686, NJ7G_4092.
- Enzyme N6-(dihydrolipoyl)lysine => Enzyme N6-(lipoyl)lysine. Enzyme N6-(dihydrolipoyl)lysine + NAD+ <=> Enzyme N6-(lipoyl)lysine + NADH + H+ (R07618, EC 1.8.1.4). Catalysed by dihydrolipoyl dehydrogenase: NJ7G_0008.
- 3-Methylbutanoyl-CoA => 3-Methylcrotonyl-CoA. 3-Methylbutanoyl-CoA + FAD <=> 3-Methylcrotonyl-CoA + FADH2 (R04095, EC 1.3.8.7). Catalysed by acyl-CoA dehydrogenase: NJ7G_1892, NJ7G_3514, NJ7G_4348.
- (S)-2-Methylbutanoyl-CoA => 2-Methylbut-2-enoyl-CoA. (S)-2-Methylbutanoyl-CoA + Acceptor <=> 2-Methylbut-2-enoyl-CoA + Reduced acceptor (R03172, EC 1.3.8.7). Catalysed by acyl-CoA dehydrogenase: NJ7G_1892, NJ7G_3514, NJ7G_4348.
- 2-Methylacetoacetyl-CoA => Propanoyl-CoA + Acetyl-CoA. Propanoyl-CoA + Acetyl-CoA <=> CoA + 2-Methylacetoacetyl-CoA (R00927, EC 2.3.1.16). Catalysed by acetyl-CoA acyltransferase: NJ7G_0114, NJ7G_0174.
- Acetyl-CoA <=> Acetoacetyl-CoA. 2 Acetyl-CoA <=> CoA + Acetoacetyl-CoA (R00238, EC 2.3.1.16, 2.3.1.9). Catalysed by acetyl-CoA C-acetyltransferase: NJ7G_0784, NJ7G_2315, NJ7G_3393, NJ7G_3395, NJ7G_3667; acetyl-CoA acyltransferase: NJ7G_0114, NJ7G_0174.
- Acetyl-CoA + Acetoacetyl-CoA => (S)-3-Hydroxy-3-methylglutaryl-CoA. (S)-3-Hydroxy-3-methylglutaryl-CoA + CoA <=> Acetyl-CoA + H2O + Acetoacetyl-CoA (R01978, EC 2.3.3.10). Catalysed by hydroxymethylglutaryl-CoA synthase: NJ7G_0783, NJ7G_1135, NJ7G_2316.
- 2-Methylpropanoyl-CoA => 2-Methylprop-2-enoyl-CoA. 2-Methylpropanoyl-CoA + Acceptor <=> 2-Methylprop-2-enoyl-CoA + Reduced acceptor (R02661, EC 1.3.8.7). Catalysed by acyl-CoA dehydrogenase: NJ7G_1892, NJ7G_3514, NJ7G_4348.
- (S)-Methylmalonate semialdehyde => Methylmalonate. (S)-Methylmalonate semialdehyde + NAD+ + H2O <=> Methylmalonate + NADH + H+ (R03869, EC 1.2.1.3). Catalysed by aldehyde dehydrogenase (NAD+): NJ7G_0204, NJ7G_1123, NJ7G_1141, NJ7G_1947.
- L-Valine <=> 3-Methyl-2-oxobutanoic acid. L-Valine + 2-Oxoglutarate <=> 3-Methyl-2-oxobutanoic acid + L-Glutamate (R01214, EC 2.6.1.42). Catalysed by branched-chain amino acid aminotransferase: NJ7G_1686, NJ7G_4092.
- L-Isoleucine <=> (S)-3-Methyl-2-oxopentanoic acid. L-Isoleucine + 2-Oxoglutarate <=> (S)-3-Methyl-2-oxopentanoic acid + L-Glutamate (R02199, EC 2.6.1.42). Catalysed by branched-chain amino acid aminotransferase: NJ7G_1686, NJ7G_4092.

## Modules complete in this genome
- Propanoyl-CoA metabolism, propanoyl-CoA => succinyl-CoA (M00741)
